EIF5A hypusination in Nannizzia gypsea CBS 118893

Class: Protein modification. Proteins placed by automatic annotation (unreviewed entries).

Member: deoxyhypusine monooxygenase (EC 1.14.99.29). Genes: LIA1 (MGYG_03164, E4UR96)
  [eIF5A protein]-deoxyhypusine + AH2 + O2 = [eIF5A protein]-hypusine + A + H2O [RHEA:14101]
